EMBL GEMs Buchnera aphidicola BCifornacula: Pyruvate metabolism
Organism: Buchnera aphidicola BCifornacula
3 reactions and 2 genes.
The model file names no subsystems; reactions are grouped by the subsystem or pathway that their identifiers have in BiGG, VMH, KEGG or MetaCyc, so a group may be only a fragment of its pathway.

1. Acetate kinase, EC 2.7.2.15
   Acetate + ATP <=> Acetyl phosphate + ADP  (cytosol)
   Genes: WP_082253670.1

2. Phosphotransacetylase, EC 2.3.1.8
   Acetyl-CoA + Phosphate <=> Acetyl phosphate + CoA  (cytosol)
   Genes: WP_075433732.1

3. Pyruvate formate lyase, EC 2.3.1.54
   CoA + Pyruvate => Acetyl-CoA + Formate  (cytosol)

Genes: WP_082253670.1, WP_075433732.1